Organism: Bartonella callosciuri. Proteins placed by automatic annotation (unreviewed entries).

Sub-pathway: isocitrate from oxaloacetate
Step 1 of 2: citrate synthase (unknown stereospecificity) (EC 2.3.3.16); citrate (Si)-synthase (EC 2.3.3.1). Genes: HNQ69_001181 (A0A840P181)
  oxaloacetate + acetyl-CoA + H2O = citrate + CoA + H(+) [RHEA:16845]
Step 2 of 2: aconitate hydratase (EC 4.2.1.3); 2-methylisocitrate dehydratase (EC 4.2.1.99). Genes: HNQ69_001003 (A0A840P0Q8)
  citrate = D-threo-isocitrate [RHEA:10336]
  (2S,3R)-3-hydroxybutane-1,2,3-tricarboxylate = 2-methyl-cis-aconitate + H2O [RHEA:17941]

Sub-pathway: succinate from succinyl-CoA (ligase route)
Step 1 of 1: succinate--CoA ligase (ADP-forming) (EC 6.2.1.5); succinate--CoA ligase (GDP-forming) (EC 6.2.1.4). Genes: sucD (HNQ69_000851, A0A840NUW5)
  succinate + ATP + CoA = succinyl-CoA + ADP + phosphate [RHEA:17661]
  GTP + succinate + CoA = succinyl-CoA + GDP + phosphate [RHEA:22120]
Step 1 of 1: succinate--CoA ligase (ADP-forming) (EC 6.2.1.5); succinate--CoA ligase (GDP-forming) (EC 6.2.1.4); malate--CoA ligase (EC 6.2.1.9). Genes: sucC (HNQ69_000852, A0A840NM26)
  succinate + ATP + CoA = succinyl-CoA + ADP + phosphate [RHEA:17661]
  GTP + succinate + CoA = succinyl-CoA + GDP + phosphate [RHEA:22120]
  (S)-malate + ATP + CoA = (S)-malyl-CoA + ADP + phosphate [RHEA:26193]

Sub-pathway: fumarate from succinate (eukaryal route)
Step 1 of 1: succinate dehydrogenase (EC 1.3.5.1). Genes: HNQ69_000764 (A0A840NTB5)
  a quinone + succinate = fumarate + a quinol [RHEA:40523]

Sub-pathway: (S)-malate from fumarate
Step 1 of 1: fumarate hydratase (EC 4.2.1.2). Genes: fumC (HNQ69_001132, A0A840NXM1)
  (S)-malate = fumarate + H2O [RHEA:12460]

Not placed at a step:
Other members. Genes: gltA (B3Y5W6), HNQ69_000765 (A0A840NWL2)

Pathway: tricarboxylic acid cycle (carbohydrate metabolism) in Bartonella callosciuri.
